Thiamine diphosphate biosynthesis in Gelatoporia subvermispora B

Class: Cofactor biosynthesis. Proteins placed by automatic annotation (unreviewed entries).

Sub-pathway: thiamine phosphate from 4-amino-2-methyl-5-diphosphomethylpyrimidine and 4-methyl-5-(2-phosphoethyl)-thiazole
Step 1 of 1: thiamine phosphate synthase (EC 2.5.1.3); hydroxyethylthiazole kinase (EC 2.7.1.50). Genes: CERSUDRAFT_105469 (M2QKG6)
  4-methyl-5-(2-phosphooxyethyl)-thiazole + 4-amino-2-methyl-5-(diphosphooxymethyl)pyrimidine + H(+) = thiamine phosphate + diphosphate [RHEA:22328]
  2-(2-carboxy-4-methylthiazol-5-yl)ethyl phosphate + 4-amino-2-methyl-5-(diphosphooxymethyl)pyrimidine + 2 H(+) = thiamine phosphate + CO2 + diphosphate [RHEA:47848]
  2-[(2R,5Z)-2-carboxy-4-methylthiazol-5(2H)-ylidene]ethyl phosphate + 4-amino-2-methyl-5-(diphosphooxymethyl)pyrimidine + 2 H(+) = thiamine phosphate + CO2 + diphosphate [RHEA:47844]
  5-(2-hydroxyethyl)-4-methylthiazole + ATP = 4-methyl-5-(2-phosphooxyethyl)-thiazole + ADP + H(+) [RHEA:24212]
